# Fluorobenzoate degradation - Nocardia sp. CS682
KEGG pathway noz00364
Organism: Nocardia sp. CS682 (Prokaryotes > Bacteria > Actinomycetota > Nocardia)
Derived from the reference map by orthology, which does not show that the pathway is active here.
Class: Metabolism > Xenobiotics biodegradation and metabolism

## Reactions
5-Fluoromuconolactone => 2-Maleylacetate. 5-Fluoromuconolactone + H2O <=> 2-Maleylacetate + Hydrofluoric acid (R08120, EC 3.1.1.45). Catalysed by carboxymethylenebutenolidase: DMB37_01570.
4-Fluoromuconolactone => 2-Maleylacetate. 4-Fluoromuconolactone + H2O <=> 2-Maleylacetate + Hydrofluoric acid (R08121, EC 3.1.1.45). Catalysed by carboxymethylenebutenolidase: DMB37_01570.
